Terpenoid backbone biosynthesis in uncultured Ruminococcus sp ERR1022403
Subsystem of AGORA2 uncultured Ruminococcus sp ERR1022403, a genome-scale metabolic model of uncultured Ruminococcus sp ERR1022403, version 2.01. It holds 15 reactions and 20 genes.

1. 1-deoxy-D-xylulose 5-phosphate synthase (DXPS), EC 4.1.3.37
   Glyceraldehyde 3-phosphate + H+ + Pyruvate → CO2 + 1-deoxy-D-xylulose 5-phosphate  (cytosol)
   Genes: uncultured_Ruminococcus_sp_ERR1022403.RAST.CDS.478 or uncultured_Ruminococcus_sp_ERR1022403.RAST.CDS.780

2. 1-deoxy-D-xylulose reductoisomerase, reversible (DXPRIr), EC 1.1.1.267
   1-deoxy-D-xylulose 5-phosphate + H+ + NADPH ⇌ 2-C-methyl-D-erythritol 4-phosphate + NADP+  (cytosol)
   Genes: uncultured_Ruminococcus_sp_ERR1022403.RAST.CDS.2310 or uncultured_Ruminococcus_sp_ERR1022403.RAST.CDS.2522

3. 2-C-methyl-D-erythritol 4-phosphate cytidylyltransferase (MEPCT), EC 2.7.7.60
   2-C-methyl-D-erythritol 4-phosphate + CTP + H+ → 4-(cytidine 5-diphospho)-2-C-methyl-D-erythritol + Diphosphate  (cytosol)
   Genes: uncultured_Ruminococcus_sp_ERR1022403.RAST.CDS.3023 or uncultured_Ruminococcus_sp_ERR1022403.RAST.CDS.4476

4. 4-(cytidine 5-diphospho)-2-C-methyl-D-erythritol kinase (CDPMEK), EC 2.7.1.148
   4-(cytidine 5-diphospho)-2-C-methyl-D-erythritol + ATP → 2-phospho-4-(cytidine 5-diphospho)-2-C-methyl-D-erythritol + ADP + H+  (cytosol)
   Genes: uncultured_Ruminococcus_sp_ERR1022403.RAST.CDS.5357 or uncultured_Ruminococcus_sp_ERR1022403.RAST.CDS.2925

5. 2-C-methyl-D-erythritol 2,4-cyclodiphosphate synthase (MECDPS), EC 4.6.1.12
   2-phospho-4-(cytidine 5-diphospho)-2-C-methyl-D-erythritol → 2-C-methyl-D-erythritol 2,4-cyclodiphosphate + CMP  (cytosol)
   Genes: uncultured_Ruminococcus_sp_ERR1022403.RAST.CDS.3023 or uncultured_Ruminococcus_sp_ERR1022403.RAST.CDS.4797

6. 2C-methyl-D-erythritol 2,4 cyclodiphosphate dehydratase (MECDPDH2), EC 1.17.7.1
   2-C-methyl-D-erythritol 2,4-cyclodiphosphate + NADH → 1-hydroxy-2-methyl-2-(E)-butenyl 4-diphosphate + H2O + NAD+  (cytosol)

7. 1-hydroxy-2-methyl-2-(E)-butenyl 4-diphosphate reductase (dmpp) (DMPPS), EC 1.17.1.2
   1-hydroxy-2-methyl-2-(E)-butenyl 4-diphosphate + H+ + NADH → Dimethylallyl diphosphate + H2O + NAD+  (cytosol)
   Genes: uncultured_Ruminococcus_sp_ERR1022403.RAST.CDS.2029 or uncultured_Ruminococcus_sp_ERR1022403.RAST.CDS.1601

8. isopentenyl-diphosphateNAD(P)+ oxidoreductase (IPDPS2), EC 1.17.1.2
   1-hydroxy-2-methyl-2-(E)-butenyl 4-diphosphate + H+ + NADPH → H2O + Isopentenyl diphosphate + NADP+  (cytosol)
   Genes: uncultured_Ruminococcus_sp_ERR1022403.RAST.CDS.1601 or uncultured_Ruminococcus_sp_ERR1022403.RAST.CDS.2029

9. geranylgeranyltranstransferase (GGTT), EC 2.5.1.81
   2-trans,6-trans,10-trans-geranylgeranyl diphosphate(3-) + Isopentenyl diphosphate → all-trans-Pentaprenyl diphosphate + Diphosphate  (cytosol)
   Genes: uncultured_Ruminococcus_sp_ERR1022403.RAST.CDS.3484 or (uncultured_Ruminococcus_sp_ERR1022403.RAST.CDS.3300 or uncultured_Ruminococcus_sp_ERR1022403.RAST.CDS.2055)

10. trans-pentaprenyltranstransferase (PPTT), EC 2.5.1.90
   Isopentenyl diphosphate + all-trans-Pentaprenyl diphosphate → all-trans-Hexaprenyl diphosphate + Diphosphate  (cytosol)
   Genes: uncultured_Ruminococcus_sp_ERR1022403.RAST.CDS.3484 or (uncultured_Ruminococcus_sp_ERR1022403.RAST.CDS.2055 or uncultured_Ruminococcus_sp_ERR1022403.RAST.CDS.3300)

11. trans-hexaprenyltranstransferase (HEXTT), EC 2.5.1.30
   all-trans-Hexaprenyl diphosphate + Isopentenyl diphosphate → all-trans-Heptaprenyl diphosphate + Diphosphate  (cytosol)
   Genes: (uncultured_Ruminococcus_sp_ERR1022403.RAST.CDS.3300 or uncultured_Ruminococcus_sp_ERR1022403.RAST.CDS.2055) and uncultured_Ruminococcus_sp_ERR1022403.RAST.CDS.3484

12. all-trans-Heptaprenyltransferase (HETT), EC 2.5.1.90
   all-trans-Heptaprenyl diphosphate + Isopentenyl diphosphate → all-trans-Octaprenyl diphosphate + Diphosphate  (cytosol)

13. di-trans,poly-cis-Decaprenyl-diphosphate:isopentenyl-diphosphate (IPDPUPT), EC 2.5.1.31
   7 Isopentenyl diphosphate + trans,trans,cis-Geranylgeranyl diphosphate → 7 Diphosphate + Undecaprenyl diphosphate  (cytosol)

14. prenyl transferase (PREN), EC 2.5.1.30
   Farnesyl diphosphate + 4 Isopentenyl diphosphate → all-trans-Heptaprenyl diphosphate + 4 Diphosphate  (cytosol)
   Genes: uncultured_Ruminococcus_sp_ERR1022403.RAST.CDS.3484 or (uncultured_Ruminococcus_sp_ERR1022403.RAST.CDS.3300 or uncultured_Ruminococcus_sp_ERR1022403.RAST.CDS.2055)

15. 1-Deoxy-D-xylulose kinase (DXYLK), EC 2.7.1
   ATP + 1-deoxy-D-xylulose → ADP + 1-deoxy-D-xylulose 5-phosphate + H+  (cytosol)
   Genes: uncultured_Ruminococcus_sp_ERR1022403.RAST.CDS.2634 or uncultured_Ruminococcus_sp_ERR1022403.RAST.CDS.5378 or uncultured_Ruminococcus_sp_ERR1022403.RAST.CDS.986 or uncultured_Ruminococcus_sp_ERR1022403.RAST.CDS.5459 or uncultured_Ruminococcus_sp_ERR1022403.RAST.CDS.5434 or uncultured_Ruminococcus_sp_ERR1022403.RAST.CDS.1373